Organism: Actinidia chinensis
Source: MapMan bin assignment (PLAZA 5.0)

Component RPA1 (5):
Actinidia16130, Actinidia39675, Actinidia04822, Actinidia01266, Actinidia32773

Component RPA2 (3):
Actinidia17316, Actinidia14753, Actinidia18150

Component RPA3 (1):
Actinidia31268

MapMan bin: Cell cycle organisation > DNA replication > elongation > single-stranded-DNA binding RPA complex
Identifier: 13.2.3.5
Parent bin: Cell cycle organisation > DNA replication > elongation
Child terms with annotated genes: Cell cycle organisation > DNA replication > elongation > single-stranded-DNA binding RPA complex > component RPA1 (5); Cell cycle organisation > DNA replication > elongation > single-stranded-DNA binding RPA complex > component RPA2 (3); Cell cycle organisation > DNA replication > elongation > single-stranded-DNA binding RPA complex > component RPA3 (1)
